A KEGG organism pathway
Organism: Methanobrevibacter ruminantium (Prokaryotes > Archaea > Methanobacteriota > Methanobrevibacter)
Genes are placed on KEGG's reference pathway by orthology. The organism may not use every step.

[Reaction sequence 1 (genes listed for only part of it)]
Step 1: 5-Phospho-alpha-D-ribose 1-diphosphate <=> 1-(5-Phospho-D-ribosyl)-ATP. 1-(5-Phospho-D-ribosyl)-ATP + Diphosphate <=> ATP + 5-Phospho-alpha-D-ribose 1-diphosphate (R01071, EC 2.4.2.17). Catalysed by ATP phosphoribosyltransferase: hisG1 (mru_0010), hisG2 (mru_1050).
Step 2: 1-(5-Phospho-D-ribosyl)-ATP => Phosphoribosyl-AMP. 1-(5-Phospho-D-ribosyl)-ATP + H2O <=> Phosphoribosyl-AMP + Diphosphate (R04035, EC 3.6.1.31). Catalysed by phosphoribosyl-ATP pyrophosphohydrolase: hisE (mru_2031).
Step 3: Phosphoribosyl-AMP => 5-(5-Phospho-D-ribosylaminoformimino)-1-(5-phosphoribosyl)-imidazole-4-carboxamide. Phosphoribosyl-AMP + H2O <=> 5-(5-Phospho-D-ribosylaminoformimino)-1-(5-phosphoribosyl)-imidazole-4-carboxamide (R04037, EC 3.5.4.19). Catalysed by phosphoribosyl-AMP cyclohydrolase: hisI (mru_1249).
Step 4: 5-(5-Phospho-D-ribosylaminoformimino)-1-(5-phosphoribosyl)-imidazole-4-carboxamide <=> N-(5'-Phospho-D-1'-ribulosylformimino)-5-amino-1-(5''-phospho-D-ribosyl)-4-imidazolecarboxamide (R04640, EC 5.3.1.16). Catalysed by phosphoribosylformimino-5-aminoimidazole carboxamide ribotide isomerase: hisA (mru_1717), hisAF (mru_1337).
Step 5: N-(5'-Phospho-D-1'-ribulosylformimino)-5-amino-1-(5''-phospho-D-ribosyl)-4-imidazolecarboxamide => D-erythro-1-(Imidazol-4-yl)glycerol 3-phosphate. N-(5'-Phospho-D-1'-ribulosylformimino)-5-amino-1-(5''-phospho-D-ribosyl)-4-imidazolecarboxamide + L-Glutamine <=> D-erythro-1-(Imidazol-4-yl)glycerol 3-phosphate + 1-(5'-Phosphoribosyl)-5-amino-4-imidazolecarboxamide + L-Glutamate (R04558, EC 4.3.2.10). Catalysed by imidazole glycerol-phosphate synthase subunit HisF: hisF (mru_0135); imidazole glycerol-phosphate synthase subunit HisH: hisH (mru_0182).
Step 6: D-erythro-1-(Imidazol-4-yl)glycerol 3-phosphate => 3-(Imidazol-4-yl)-2-oxopropyl phosphate. D-erythro-1-(Imidazol-4-yl)glycerol 3-phosphate <=> 3-(Imidazol-4-yl)-2-oxopropyl phosphate + H2O (R03457, EC 4.2.1.19). Catalysed by imidazoleglycerol-phosphate dehydratase: hisB (mru_2139).
Step 7: 3-(Imidazol-4-yl)-2-oxopropyl phosphate <=> L-Histidinol phosphate. L-Histidinol phosphate + 2-Oxoglutarate <=> 3-(Imidazol-4-yl)-2-oxopropyl phosphate + L-Glutamate (R03243, EC 2.6.1.9). Catalysed by histidinol-phosphate aminotransferase: hisC (mru_0454).
Step 8: L-Histidinol phosphate => L-Histidinol. Reaction R03013. No gene is listed for this step.
Step 9: L-Histidinol => L-Histidinal. L-Histidinol + NAD+ <=> L-Histidinal + NADH + H+ (R03012, EC 1.1.1.23). Catalysed by histidinol dehydrogenase: hisD (mru_1015).
Step 10: L-Histidinal => L-Histidine. L-Histidinal + H2O + NAD+ <=> L-Histidine + NADH + H+ (R01163, EC 1.1.1.23). Catalysed by histidinol dehydrogenase: hisD.

Name of this pathway: Histidine metabolism - Methanobrevibacter ruminantium
KEGG pathway mru00340
Class: Metabolism > Amino acid metabolism
